PPIA
Organism: Gallus gallus

Receptors in cell-cell communication lists:
BSG (Basigin): listed by ConnectomeDB2025; inferred from the human pair; PMID 22631225